Organism: Solanum tuberosum
Source: PlantRegMap
Method: promoter scan with the factor's binding motif, no further support

Genes with the motif in their promoter (580):
atpE, PGSC0003DMG400000151, PGSC0003DMG400000210, PGSC0003DMG400000331, PGSC0003DMG400000368, PGSC0003DMG400000477, PGSC0003DMG400000639, PGSC0003DMG400000677, PGSC0003DMG400000695, PGSC0003DMG400000888, PGSC0003DMG400000892, PGSC0003DMG400000945, PGSC0003DMG400000969, PGSC0003DMG400001067, PGSC0003DMG400001083, PGSC0003DMG400001550, PGSC0003DMG400001558, PGSC0003DMG400001609, PGSC0003DMG400001649, PGSC0003DMG400001741, PGSC0003DMG400001789, PGSC0003DMG400001866, PGSC0003DMG400001953, PGSC0003DMG400002190, PGSC0003DMG400002315,
PGSC0003DMG400002330, PGSC0003DMG400002531, PGSC0003DMG400002596, PGSC0003DMG400002688, PGSC0003DMG400002837, PGSC0003DMG400002867, PGSC0003DMG400003051, PGSC0003DMG400003236, PGSC0003DMG400003288, PGSC0003DMG400003305, PGSC0003DMG400003561, PGSC0003DMG400003639, PGSC0003DMG400003892, PGSC0003DMG400004188, PGSC0003DMG400004374, PGSC0003DMG400004390, PGSC0003DMG400004644, PGSC0003DMG400005016, PGSC0003DMG400005260, PGSC0003DMG400005283, PGSC0003DMG400005350, PGSC0003DMG400005361, PGSC0003DMG400005655, PGSC0003DMG400005807, PGSC0003DMG400005847,
PGSC0003DMG400006075, PGSC0003DMG400006198, PGSC0003DMG400006419, PGSC0003DMG400006509, PGSC0003DMG400006627, PGSC0003DMG400006629, PGSC0003DMG400006660, PGSC0003DMG400006781, PGSC0003DMG400006840, PGSC0003DMG400006843, PGSC0003DMG400006910, PGSC0003DMG400006998, PGSC0003DMG400007035, PGSC0003DMG400007222, PGSC0003DMG400007374, PGSC0003DMG400007716, PGSC0003DMG400007737, PGSC0003DMG400007832, PGSC0003DMG400007946, PGSC0003DMG400008078, PGSC0003DMG400008168, PGSC0003DMG400008200, PGSC0003DMG400008224, PGSC0003DMG400008227, PGSC0003DMG400008251,
PGSC0003DMG400008318, PGSC0003DMG400008423, PGSC0003DMG400008558, PGSC0003DMG400008585, PGSC0003DMG400008865, PGSC0003DMG400008979, PGSC0003DMG400008989, PGSC0003DMG400009043, PGSC0003DMG400009149, PGSC0003DMG400009208, PGSC0003DMG400009257, PGSC0003DMG400009420, PGSC0003DMG400009513, PGSC0003DMG400009540, PGSC0003DMG400009616, PGSC0003DMG400009754, PGSC0003DMG400009824, PGSC0003DMG400009987, PGSC0003DMG400010046, PGSC0003DMG400010518, PGSC0003DMG400010730, PGSC0003DMG400010913, PGSC0003DMG400011228, PGSC0003DMG400011476, PGSC0003DMG400011560,
PGSC0003DMG400012000, PGSC0003DMG400012199, PGSC0003DMG400012210, PGSC0003DMG400012601, PGSC0003DMG400012641, PGSC0003DMG400012646, PGSC0003DMG400012650, PGSC0003DMG400012856, PGSC0003DMG400013019, PGSC0003DMG400013098, PGSC0003DMG400013138, PGSC0003DMG400013147, PGSC0003DMG400013342, PGSC0003DMG400013356, PGSC0003DMG400013553, PGSC0003DMG400013566, PGSC0003DMG400013572, PGSC0003DMG400013678, PGSC0003DMG400013744, PGSC0003DMG400013882, PGSC0003DMG400013895, PGSC0003DMG400014204, PGSC0003DMG400014215, PGSC0003DMG400014411, PGSC0003DMG400014432,
PGSC0003DMG400014440, PGSC0003DMG400014571, PGSC0003DMG400014817, PGSC0003DMG400014829, PGSC0003DMG400014954, PGSC0003DMG400014990, PGSC0003DMG400015017, PGSC0003DMG400015233, PGSC0003DMG400015385, PGSC0003DMG400015434, PGSC0003DMG400015622, PGSC0003DMG400015660, PGSC0003DMG400015681, PGSC0003DMG400015685, PGSC0003DMG400015729, PGSC0003DMG400015869, PGSC0003DMG400015915, PGSC0003DMG400016168, PGSC0003DMG400016249, PGSC0003DMG400016303, PGSC0003DMG400016317, PGSC0003DMG400016379, PGSC0003DMG400016420, PGSC0003DMG400016723, PGSC0003DMG400016747,
PGSC0003DMG400016802, PGSC0003DMG400016943, PGSC0003DMG400017144, PGSC0003DMG400017314, PGSC0003DMG400017446, PGSC0003DMG400017567, PGSC0003DMG400017769, PGSC0003DMG400017865, PGSC0003DMG400017951, PGSC0003DMG400018120, PGSC0003DMG400018173, PGSC0003DMG400018360, PGSC0003DMG400018433, PGSC0003DMG400018451, PGSC0003DMG400018456, PGSC0003DMG400018581, PGSC0003DMG400018611, PGSC0003DMG400018738, PGSC0003DMG400018823, PGSC0003DMG400019150, PGSC0003DMG400019214, PGSC0003DMG400019657, PGSC0003DMG400019731, PGSC0003DMG400020054, PGSC0003DMG400020107,
PGSC0003DMG400020175, PGSC0003DMG400020488, PGSC0003DMG400020491, PGSC0003DMG400020580, PGSC0003DMG400021212, PGSC0003DMG400021471, PGSC0003DMG400021541, PGSC0003DMG400021645, PGSC0003DMG400021664, PGSC0003DMG400021809, PGSC0003DMG400022092, PGSC0003DMG400022126, PGSC0003DMG400022136, PGSC0003DMG400022216, PGSC0003DMG400022372, PGSC0003DMG400022636, PGSC0003DMG400022820, PGSC0003DMG400022879, PGSC0003DMG400023362, PGSC0003DMG400023607, PGSC0003DMG400023658, PGSC0003DMG400023693, PGSC0003DMG400023714, PGSC0003DMG400023895, PGSC0003DMG400023907,
PGSC0003DMG400023913, PGSC0003DMG400023953, PGSC0003DMG400024026, PGSC0003DMG400024170, PGSC0003DMG400024208, PGSC0003DMG400024297, PGSC0003DMG400024642, PGSC0003DMG400024802, PGSC0003DMG400024820, PGSC0003DMG400024828, PGSC0003DMG400024848, PGSC0003DMG400024990, PGSC0003DMG400025132, PGSC0003DMG400025414, PGSC0003DMG400025882, PGSC0003DMG400025916, PGSC0003DMG400026059, PGSC0003DMG400026113, PGSC0003DMG400026156, PGSC0003DMG400026263, PGSC0003DMG400026340, PGSC0003DMG400026472, PGSC0003DMG400026504, PGSC0003DMG400026532, PGSC0003DMG400026567,
PGSC0003DMG400026865, PGSC0003DMG400026943, PGSC0003DMG400026961, PGSC0003DMG400027052, PGSC0003DMG400027089, PGSC0003DMG400027149, PGSC0003DMG400027224, PGSC0003DMG400027333, PGSC0003DMG400027669, PGSC0003DMG400027783, PGSC0003DMG400027809, PGSC0003DMG400027840, PGSC0003DMG400028088, PGSC0003DMG400028478, PGSC0003DMG400028571, PGSC0003DMG400028643, PGSC0003DMG400028671, PGSC0003DMG400028823, PGSC0003DMG400028946, PGSC0003DMG400029157, PGSC0003DMG400029169, PGSC0003DMG400029315, PGSC0003DMG400029796, PGSC0003DMG400029941, PGSC0003DMG400030020,
PGSC0003DMG400030037, PGSC0003DMG400030093, PGSC0003DMG400030122, PGSC0003DMG400030330, PGSC0003DMG400030411, PGSC0003DMG400030413, PGSC0003DMG400030416, PGSC0003DMG400030454, PGSC0003DMG400030661, PGSC0003DMG400030724, PGSC0003DMG400030803, PGSC0003DMG400030979, PGSC0003DMG400031118, PGSC0003DMG400031195, PGSC0003DMG400032128, PGSC0003DMG400033033, PGSC0003DMG400033131, PGSC0003DMG400033636, PGSC0003DMG400033879, PGSC0003DMG400033885, PGSC0003DMG400034354, PGSC0003DMG400034392, PGSC0003DMG400034413, PGSC0003DMG400034416, PGSC0003DMG400034477,
PGSC0003DMG400034494, PGSC0003DMG400034590, PGSC0003DMG400034597, PGSC0003DMG400034623, PGSC0003DMG400034632, PGSC0003DMG400034666, PGSC0003DMG400034693, PGSC0003DMG400034880, PGSC0003DMG400034915, PGSC0003DMG400034982, PGSC0003DMG400034985, PGSC0003DMG400035129, PGSC0003DMG400035202, PGSC0003DMG400035409, PGSC0003DMG400035410, PGSC0003DMG400035435, PGSC0003DMG400035483, PGSC0003DMG400035637, PGSC0003DMG400035657, PGSC0003DMG400035724, PGSC0003DMG400035730, PGSC0003DMG400035760, PGSC0003DMG400035877, PGSC0003DMG400035902, PGSC0003DMG400036084,
PGSC0003DMG400036088, PGSC0003DMG400036113, PGSC0003DMG400036231, PGSC0003DMG400036331, PGSC0003DMG400036350, PGSC0003DMG400036372, PGSC0003DMG400036466, PGSC0003DMG400036487, PGSC0003DMG400036526, PGSC0003DMG400036571, PGSC0003DMG400036603, PGSC0003DMG400036621, PGSC0003DMG400036712, PGSC0003DMG400036787, PGSC0003DMG400036819, PGSC0003DMG400036836, PGSC0003DMG400036907, PGSC0003DMG400037006, PGSC0003DMG400037027, PGSC0003DMG400037067, PGSC0003DMG400037068, PGSC0003DMG400037073, PGSC0003DMG400037076, PGSC0003DMG400037089, PGSC0003DMG400037127,
PGSC0003DMG400037261, PGSC0003DMG400037264, PGSC0003DMG400037298, PGSC0003DMG400037309, PGSC0003DMG400037360, PGSC0003DMG400037425, PGSC0003DMG400037432, PGSC0003DMG400037451, PGSC0003DMG400037452, PGSC0003DMG400037511, PGSC0003DMG400037577, PGSC0003DMG400037628, PGSC0003DMG400037640, PGSC0003DMG400037740, PGSC0003DMG400037758, PGSC0003DMG400037805, PGSC0003DMG400037822, PGSC0003DMG400037843, PGSC0003DMG400037876, PGSC0003DMG400037934, PGSC0003DMG400038005, PGSC0003DMG400038113, PGSC0003DMG400038201, PGSC0003DMG400038216, PGSC0003DMG400038218,
PGSC0003DMG400038276, PGSC0003DMG400038294, PGSC0003DMG400038379, PGSC0003DMG400038408, PGSC0003DMG400038455, PGSC0003DMG400038612, PGSC0003DMG400038624, PGSC0003DMG400038652, PGSC0003DMG400038679, PGSC0003DMG400038757, PGSC0003DMG400038759, PGSC0003DMG400038838, PGSC0003DMG400038845, PGSC0003DMG400038989, PGSC0003DMG400039033, PGSC0003DMG400039046, PGSC0003DMG400039062, PGSC0003DMG400039078, PGSC0003DMG400039084, PGSC0003DMG400039117, PGSC0003DMG400039119, PGSC0003DMG400039215, PGSC0003DMG400039249, PGSC0003DMG400039261, PGSC0003DMG400039345,
PGSC0003DMG400039394, PGSC0003DMG400039476, PGSC0003DMG400039554, PGSC0003DMG400039587, PGSC0003DMG400039645, PGSC0003DMG400039690, PGSC0003DMG400039712, PGSC0003DMG400039744, PGSC0003DMG400039745, PGSC0003DMG400039916, PGSC0003DMG400039954, PGSC0003DMG400040018, PGSC0003DMG400040113, PGSC0003DMG400040134, PGSC0003DMG400040182, PGSC0003DMG400040210, PGSC0003DMG400040300, PGSC0003DMG400040369, PGSC0003DMG400040376, PGSC0003DMG400040394, PGSC0003DMG400040409, PGSC0003DMG400040437, PGSC0003DMG400040440, PGSC0003DMG400040529, PGSC0003DMG400040596,
PGSC0003DMG400040620, PGSC0003DMG400040668, PGSC0003DMG400040720, PGSC0003DMG400040737, PGSC0003DMG400040756, PGSC0003DMG400040804, PGSC0003DMG400040828, PGSC0003DMG400040847, PGSC0003DMG400040921, PGSC0003DMG400040938, PGSC0003DMG400040961, PGSC0003DMG400040971, PGSC0003DMG400040974, PGSC0003DMG400040979, PGSC0003DMG400041009, PGSC0003DMG400041083, PGSC0003DMG400041096, PGSC0003DMG400041113, PGSC0003DMG400041130, PGSC0003DMG400041195, PGSC0003DMG400041227, PGSC0003DMG400041233, PGSC0003DMG400041313, PGSC0003DMG400041477, PGSC0003DMG400041488,
PGSC0003DMG400041506, PGSC0003DMG400041511, PGSC0003DMG400041540, PGSC0003DMG400041550, PGSC0003DMG400041593, PGSC0003DMG400041779, PGSC0003DMG400041844, PGSC0003DMG400041902, PGSC0003DMG400041928, PGSC0003DMG400042143, PGSC0003DMG400042221, PGSC0003DMG400042259, PGSC0003DMG400042293, PGSC0003DMG400042337, PGSC0003DMG400042369, PGSC0003DMG400042372, PGSC0003DMG400042402, PGSC0003DMG400042436, PGSC0003DMG400042500, PGSC0003DMG400042541, PGSC0003DMG400042550, PGSC0003DMG400042603, PGSC0003DMG400042679, PGSC0003DMG400042754, PGSC0003DMG400042777,
PGSC0003DMG400042821, PGSC0003DMG400042830, PGSC0003DMG400043110, PGSC0003DMG400043151, PGSC0003DMG400043172, PGSC0003DMG400043294, PGSC0003DMG400043346, PGSC0003DMG400043351, PGSC0003DMG400043368, PGSC0003DMG400043396, PGSC0003DMG400043400, PGSC0003DMG400043420, PGSC0003DMG400043472, PGSC0003DMG400043520, PGSC0003DMG400043550, PGSC0003DMG400043607, PGSC0003DMG400043621, PGSC0003DMG400043736, PGSC0003DMG400043741, PGSC0003DMG400043754, PGSC0003DMG400043785, PGSC0003DMG400043829, PGSC0003DMG400043890, PGSC0003DMG400043913, PGSC0003DMG400043931,
PGSC0003DMG400044118, PGSC0003DMG400044228, PGSC0003DMG400044239, PGSC0003DMG400044247, PGSC0003DMG400044294, PGSC0003DMG400044314, PGSC0003DMG400044355, PGSC0003DMG400044413, PGSC0003DMG400044482, PGSC0003DMG400044516, PGSC0003DMG400044560, PGSC0003DMG400044611, PGSC0003DMG400044630, PGSC0003DMG400044631, PGSC0003DMG400044679, PGSC0003DMG400044848, PGSC0003DMG400044917, PGSC0003DMG400044932, PGSC0003DMG400044945, PGSC0003DMG400044994, PGSC0003DMG400045005, PGSC0003DMG400045065, PGSC0003DMG400045134, PGSC0003DMG400045145, PGSC0003DMG400045191,
PGSC0003DMG400045357, PGSC0003DMG400045403, PGSC0003DMG400045475, PGSC0003DMG400045566, PGSC0003DMG400045590, PGSC0003DMG400045662, PGSC0003DMG400045691, PGSC0003DMG400045706, PGSC0003DMG400045709, PGSC0003DMG400045782, PGSC0003DMG400045818, PGSC0003DMG400045964, PGSC0003DMG400045973, PGSC0003DMG400046051, PGSC0003DMG400046064, PGSC0003DMG400046065, PGSC0003DMG400046074, PGSC0003DMG400046129, PGSC0003DMG400046143, PGSC0003DMG400046203, PGSC0003DMG400046221, PGSC0003DMG400046281, PGSC0003DMG400046356, PGSC0003DMG400046376, PGSC0003DMG400046397,
PGSC0003DMG400046435, PGSC0003DMG400046537, PGSC0003DMG400046576, PGSC0003DMG400046577, PGSC0003DMG400046656, PGSC0003DMG400046682, PGSC0003DMG400046740, PGSC0003DMG400046782, PGSC0003DMG400046827, PGSC0003DMG400046868, PGSC0003DMG400046925, PGSC0003DMG400046950, PGSC0003DMG400046956, PGSC0003DMG400047050, PGSC0003DMG400047096, PGSC0003DMG400047306, PGSC0003DMG400047334, PGSC0003DMG400047345, PGSC0003DMG401000105, PGSC0003DMG401001984, PGSC0003DMG401004867, PGSC0003DMG401009214, PGSC0003DMG401011656, PGSC0003DMG401015537, PGSC0003DMG401015686,
PGSC0003DMG401015876, PGSC0003DMG401017656, PGSC0003DMG401019311, PGSC0003DMG401020784, PGSC0003DMG401022797, PGSC0003DMG401023454, PGSC0003DMG401023974, PGSC0003DMG401024140, PGSC0003DMG401028385, PGSC0003DMG401029877, PGSC0003DMG401031434, PGSC0003DMG401032501, PGSC0003DMG402002683, PGSC0003DMG402003154, PGSC0003DMG402005679, PGSC0003DMG402008965, PGSC0003DMG402010883, PGSC0003DMG402011162, PGSC0003DMG402014790, PGSC0003DMG402017380, PGSC0003DMG402018740, PGSC0003DMG402020232, PGSC0003DMG402020303, PGSC0003DMG402022324, PGSC0003DMG402028774,
PGSC0003DMG402029997, PGSC0003DMG402031322, PGSC0003DMG403005679, PGSC0003DMG403015244, PGSC0003DMG403025920

Regulon: PGSC0003DMG400004082 targets
